DUMP biosynthesis in Methylophilus rhizosphaerae

Class: Pyrimidine metabolism. Proteins placed by automatic annotation (unreviewed entries).

Sub-pathway: dUMP from dCTP (dUTP route)
Step 1 of 2: dCTP deaminase (EC 3.5.4.13). Genes: dcd (SAMN05192566_0338, A0A1G8ZIE4)
  dCTP + H2O + H(+) = dUTP + NH4(+) [RHEA:22680]
Step 2 of 2: dUTP diphosphatase (EC 3.6.1.23). Genes: dut (SAMN05192566_2625, A0A1G9F5D2)
  dUTP + H2O = dUMP + diphosphate + H(+) [RHEA:10248]
